CDP-diacylglycerol biosynthesis in Heliomicrobium modesticaldum Ice1

Class: Phospholipid metabolism. Proteins placed by automatic annotation (unreviewed entries).

Sub-pathway: CDP-diacylglycerol from sn-glycerol 3-phosphate
Step 3 of 3: phosphatidate cytidylyltransferase (EC 2.7.7.41). Genes: cdsA (HM1_2262, B0THN5)
  a 1,2-diacyl-sn-glycero-3-phosphate + CTP + H(+) = a CDP-1,2-diacyl-sn-glycerol + diphosphate [RHEA:16229]
